16bestgem Scytosiphon promiscuus MALE: methylerythritol phosphate pathway I
Organism: Scytosiphon promiscuus
9 reactions and 16 genes.

reaction | equation | compartment | EC | gene rule | PMID
CTP: 2-C-Methyl-D-erythritol 4-phosphate cytidylyltransferase | H+ + 2-C-methyl-D-erythritol 4-phosphate + CTP => 4-(cytidine 5'-diphospho)-2-C-methyl-D-erythritol + diphosphate | cytosol | - | S_promiscuus_M_contig42_13205_1 | -
ATP: 4-(Cytidine 5'-diphospho)-2-C-methyl-D-erythritol | 4-(cytidine 5'-diphospho)-2-C-methyl-D-erythritol + ATP => H+ + 2-phospho-4-(cytidine 5'-diphospho)-2-C-methyl-D-erythritol + ADP | cytosol | - | S_promiscuus_M_contig48_14001_1 | -
2-Phospho-4-(cytidine 5'-diphospho)-2-C-methyl-D-erythritol | 2-phospho-4-(cytidine 5'-diphospho)-2-C-methyl-D-erythritol => 2-C-methyl-D-erythritol-2,4-cyclodiphosphate + CMP | cytosol | - | S_promiscuus_M_contig38_11652_1 | -
RXN-15878 | 2-C-methyl-D-erythritol-2,4-cyclodiphosphate + a reduced flavodoxin => (E)-4-hydroxy-3-methylbut-2-en-1-yl diphosphate + an oxidized flavodoxin + H2O + H+ | cytosol | - | (S_promiscuus_M_contig21_6257_1 and S_promiscuus_M_contig21_6269_1) or (S_promiscuus_M_contig27_8012_1) | -
isopentenyl-diphosphate:NAD(P)+ oxidoreductase | (E)-4-hydroxy-3-methylbut-2-en-1-yl diphosphate + 2 a reduced ferredoxin [iron-sulfur] cluster + 2 H+ => 3-methylbut-3-en-1-yl diphosphate + 2 an oxidized ferredoxin [iron-sulfur] cluster + H2O | cytosol | - | (S_promiscuus_M_contig3_9335_1) or (S_promiscuus_M_contig3_8996_1) or (S_promiscuus_M_contig38_11592_1) | -
Isopentenyl-diphosphate delta3-delta2-isomerase | 3-methylbut-3-en-1-yl diphosphate <=> prenyl diphosphate | cytosol | - | (S_promiscuus_M_contig14_2999_1) or (S_promiscuus_M_contig28_8329_1) or (S_promiscuus_M_contig10_752_1) | -
dimethyallyl diphosphate:NADP+ oxidoreductase | (E)-4-hydroxy-3-methylbut-2-en-1-yl diphosphate + 2 a reduced ferredoxin [iron-sulfur] cluster + 2 H+ => prenyl diphosphate + 2 an oxidized ferredoxin [iron-sulfur] cluster + H2O | cytosol | - | (S_promiscuus_M_contig3_9335_1) or (S_promiscuus_M_contig38_11592_1) or (S_promiscuus_M_contig3_8996_1) | -
1-Deoxy-D-xylulose-5-phosphate isomeroreductase | 2-C-methyl-D-erythritol 4-phosphate + NADP+ <=> 1-deoxy-D-xylulose 5-phosphate + NADPH + H+ | cytosol | - | S_promiscuus_M_contig42_13253_1 | -
1-Deoxy-D-xylulose-5-phosphate pyruvate-lyase (carboxylating) | H+ + pyruvate + D-glyceraldehyde 3-phosphate => 1-deoxy-D-xylulose 5-phosphate + CO2 | cytosol | - | (S_promiscuus_M_contig2_5094_1) or (S_promiscuus_M_contig11_1412_1) or (S_promiscuus_M_contig49_14163_1) | -

Genes: S_promiscuus_M_contig48_14001_1, S_promiscuus_M_contig42_13205_1, S_promiscuus_M_contig42_13253_1, S_promiscuus_M_contig2_5094_1, S_promiscuus_M_contig11_1412_1, S_promiscuus_M_contig49_14163_1, S_promiscuus_M_contig14_2999_1, S_promiscuus_M_contig28_8329_1, S_promiscuus_M_contig10_752_1, S_promiscuus_M_contig3_9335_1, S_promiscuus_M_contig3_8996_1, S_promiscuus_M_contig38_11592_1, S_promiscuus_M_contig21_6257_1, S_promiscuus_M_contig21_6269_1, S_promiscuus_M_contig27_8012_1, S_promiscuus_M_contig38_11652_1